Organism: Triticum aestivum
Source: MapMan bin assignment (PLAZA 5.0)

Regulator (3):
- LOC123055357 (squamosa promoter-binding-like protein 9)
- LOC123132471 (squamosa promoter-binding-like protein 9)
- LOC123181989 (squamosa promoter-binding-like protein 9)

Co-regulator (4):
- LOC123068680 (KIN17-like protein)
- LOC123136262 (KIN17-like protein)
- LOC123143767 (KIN17-like protein)
- LOC123132225 (KIN17-like protein)

BHLH-Ib-class regulator (18):
LOC123042436, LOC123066693, LOC123075703, LOC123075705, TraesCS7A03G1020000, LOC123063465, LOC123066692, TraesCS2D03G1154400, LOC123072532, LOC123067953, LOC123075704, LOC123075701, LOC123042435, LOC123063466, LOC123059397, TraesCS7B03G0860700, LOC123186359, LOC123059396

MapMan bin: Nutrient uptake > metal homeostasis > copper > regulation
Identifier: 25.4.3.1
Parent bin: Nutrient uptake > metal homeostasis > copper
Child terms with annotated genes: Nutrient uptake > metal homeostasis > copper > regulation > copper homeostasis regulator (SPL7) (3); Nutrient uptake > metal homeostasis > copper > regulation > copper homeostasis co-regulator (KIN17) (4); Nutrient uptake > metal homeostasis > copper > regulation > bHLH-Ib-class iron/copper homeostasis regulator (18)
